N-acetylneuraminate degradation in Paenibacillus rigui

Class: Amino-sugar metabolism. Proteins placed by automatic annotation (unreviewed entries).

Sub-pathway: D-fructose 6-phosphate from N-acetylneuraminate
Step 5 of 5: glucosamine-6-phosphate deaminase (EC 3.5.99.6). Genes: nagB (CF651_10955, A0A229UT49)
  alpha-D-glucosamine 6-phosphate + H2O = beta-D-fructose 6-phosphate + NH4(+) [RHEA:12172]
